# Coenzyme metabolism > molybdenum cofactor biosynthesis > molybdopterin biosynthesis > sulphurylase (CNX5)

Organism: Brachypodium distachyon
Source: MapMan bin assignment (PLAZA 5.0)

Genes assigned to this bin (1):
- LOC100842319 (adenylyltransferase and sulfurtransferase MOCS3-1)

Identifier: 7.1.2.1
Parent bin: Coenzyme metabolism > molybdenum cofactor biosynthesis > molybdopterin biosynthesis
